DTTP biosynthesis in Devosia epidermidihirudinis

Class: Pyrimidine metabolism. Proteins placed by automatic annotation (unreviewed entries).

Member: thymidylate synthase (EC 2.1.1.45). Genes: thyA (WH87_16155, A0A0F5Q4P7)
  dUMP + (6R)-5,10-methylene-5,6,7,8-tetrahydrofolate = 7,8-dihydrofolate + dTMP [RHEA:12104]
